One subsystem of AGORA2 Campylobacter rectus RM3267, a genome-scale metabolic model of Campylobacter rectus RM3267, version 2.01: 3 reactions and 2 genes.

reaction | equation | compartment | EC | gene rule | PMID
L-Glutamate 5-Semialdehyde Dehydratase (Spontaneous) | L-Glutamate 5-semialdehyde -> 1-Pyrroline-5-carboxylate + H2O + H+ | cytosol | - | - | -
ornithine carbamoyltransferase | Carbamoyl phosphate + Ornithine <-> L-citrulline + H+ + phosphate | cytosol | 2.1.3.3 | 553218.4.567_21.peg | -
Ornithine Decarboxylase | H+ + Ornithine -> CO2 + Putrescine | cytosol | 4.1.1.17 | g.2258.peg.2244 | -

Genes: 553218.4.567_21.peg, g.2258.peg.2244

Subsystem: Urea cycle